Pathway: Starch and sucrose metabolism - Tenacibaculum maritimum
KEGG pathway tmar00500
Organism: Tenacibaculum maritimum (Prokaryotes > Bacteria > Bacteroidota > Tenacibaculum)
Genes are placed on KEGG's reference pathway by orthology. The organism may not use every step.
Class: Metabolism > Carbohydrate metabolism

Reactions
ADP-glucose => Amylose. ADP-glucose + Amylose <=> ADP + Amylose (R02421, EC 2.4.1.21). Catalysed by starch synthase: MARIT_0277.
D-Glucose 1-phosphate <=> D-Glucose 6-phosphate (R08639, EC 5.4.2.2). Catalysed by phosphoglucomutase: pgcA (MARIT_1478).
D-Glucose 6-phosphate <=> D-Fructose 6-phosphate (R00771, EC 5.3.1.9). Catalysed by glucose-6-phosphate isomerase: pgi (MARIT_0192).
